Organism: Scopus umbretta. Proteins placed by automatic annotation (unreviewed entries).

Member: glutathione gamma-glutamate hydrolase (EC 3.4.19.13); gamma-glutamyltransferase (EC 2.3.2.2). Genes: Ggt1 (SCOUMB_R06937, A0A7L4HHS2)
  glutathione + H2O = L-cysteinylglycine + L-glutamate [RHEA:28807]
  an N-terminal (5-L-glutamyl)-[peptide] + an alpha-amino acid = 5-L-glutamyl amino acid + an N-terminal L-alpha-aminoacyl-[peptide] [RHEA:23904]
  an S-substituted glutathione + H2O = an S-substituted L-cysteinylglycine + L-glutamate [RHEA:59468]

Pathway: glutathione metabolism (sulfur metabolism) in Scopus umbretta.
